Organism: Oceanospirillum sediminis. Proteins placed by automatic annotation (unreviewed entries).

Member: apolipoprotein N-acyltransferase (EC 2.3.1.269). Genes: lnt (H4O21_02840, A0A839IMM1)
  N-terminal S-1,2-diacyl-sn-glyceryl-L-cysteinyl-[lipoprotein] + a glycerophospholipid = N-acyl-S-1,2-diacyl-sn-glyceryl-L-cysteinyl-[lipoprotein] + a 2-acyl-sn-glycero-3-phospholipid + H(+) [RHEA:48228]

Pathway: lipoprotein biosynthesis (N-acyl transfer) (protein modification) in Oceanospirillum sediminis.
